Fatty acid biosynthesis in Bacteroides xylanisolvens

Class: Lipid metabolism. Proteins placed by automatic annotation (unreviewed entries).

Member: beta-ketoacyl-[acyl-carrier-protein] synthase III (EC 2.3.1.180). Genes: fabH (GA574_29685, A0A174IK78), fabH (GA574_13025, A0A5N0LZZ7)
  malonyl-[ACP] + acetyl-CoA + H(+) = 3-oxobutanoyl-[ACP] + CO2 + CoA [RHEA:12080]
Member: 3-oxoacyl-[acyl-carrier-protein] reductase (EC 1.1.1.100). Genes: fabG (GA574_22075, A0A1H4HB61)
  a (3R)-hydroxyacyl-[ACP] + NADP(+) = a 3-oxoacyl-[ACP] + NADPH + H(+) [RHEA:17397]
Member: beta-ketoacyl-[acyl-carrier-protein] synthase I (EC 2.3.1.41); beta-ketoacyl-[acyl-carrier-protein] synthase II (EC 2.3.1.179). Genes: fabF (GA574_16050, A0A5N0LHS5)
  a fatty acyl-[ACP] + malonyl-[ACP] + H(+) = a 3-oxoacyl-[ACP] + holo-[ACP] + CO2 [RHEA:22836]
  (9Z)-hexadecenoyl-[ACP] + malonyl-[ACP] + H(+) = 3-oxo-(11Z)-octadecenoyl-[ACP] + holo-[ACP] + CO2 [RHEA:55040]
Other members. Genes: GA574_17865 (A0A174EAP2), acpP (GA574_16045, A0A174G4G6)
